# Porphyrin metabolism - Kaistia sp. 32K
KEGG pathway kai00860
Organism: Kaistia sp. 32K (Prokaryotes > Bacteria > Alphaproteobacteria > Kaistia)
Derived from the reference map by orthology, which does not show that the pathway is active here.
Class: Metabolism > Metabolism of cofactors and vitamins

Heme biosynthesis, plants and bacteria, glutamate => heme (module M00121, partly present)
(1) L-Glutamate => L-Glutamyl-tRNA(Glu). tRNA(Glu) + L-Glutamate + ATP <=> L-Glutamyl-tRNA(Glu) + Diphosphate + AMP (R05578, EC 6.1.1.17). Catalysed by glutamyl-tRNA synthetase: gltX_1 (K32_22850), gltX_2 (K32_28820).
(2) L-Glutamyl-tRNA(Glu) => (S)-4-Amino-5-oxopentanoate. Reaction R04109. No gene is listed for this step.
(3) (S)-4-Amino-5-oxopentanoate => 5-Aminolevulinate. 5-Aminolevulinate <=> (S)-4-Amino-5-oxopentanoate (R02272, EC 5.4.3.8). Catalysed by glutamate-1-semialdehyde 2,1-aminomutase: hemL (K32_00880), K32_01920.
(4) 5-Aminolevulinate => Porphobilinogen. 2 5-Aminolevulinate <=> Porphobilinogen + 2 H2O (R00036, EC 4.2.1.24). Catalysed by porphobilinogen synthase: hemB (K32_19610).
(5) Porphobilinogen => Hydroxymethylbilane. 4 Porphobilinogen + H2O <=> Hydroxymethylbilane + 4 Ammonia (R00084, EC 2.5.1.61). Catalysed by hydroxymethylbilane synthase: hemC (K32_43120).
(6) Hydroxymethylbilane => Uroporphyrinogen III. Hydroxymethylbilane <=> Uroporphyrinogen III + H2O (R03165, EC 4.2.1.75). Catalysed by uroporphyrinogen-III synthase: K32_43130.
(7) Uroporphyrinogen III => Coproporphyrinogen III. Uroporphyrinogen III <=> Coproporphyrinogen III + 4 CO2 (R03197, EC 4.1.1.37). Catalysed by uroporphyrinogen decarboxylase: hemE (K32_44090).
(8) Coproporphyrinogen III => Protoporphyrinogen IX. Coproporphyrinogen III + Oxygen <=> Protoporphyrinogen IX + 2 CO2 + 2 H2O (R03220, EC 1.3.3.3). Catalysed by coproporphyrinogen III oxidase: hemF (K32_32820).
(9) Protoporphyrinogen IX => Protoporphyrin. Protoporphyrinogen IX + 3 Acceptor <=> Protoporphyrin + 3 Reduced acceptor (R12605, EC 1.3.99.-). Catalysed by protoporphyrinogen IX oxidase: K32_44080.
(10) Protoporphyrin => Heme. Protoporphyrin + Fe2+ <=> Heme + 2 H+ (R00310, EC 4.98.1.1). Catalysed by protoporphyrin/coproporphyrin ferrochelatase: hemH (K32_36760).

Cobalamin biosynthesis, cobyrinate a,c-diamide => cobalamin (module M00122, partly present)
(1) Cob(II)yrinate a,c diamide => Adenosyl cobyrinate a,c diamide. 2 ATP + 2 Cob(II)yrinate a,c diamide + [Reduced NADPH---hemoprotein reductase] <=> 2 Triphosphate + 2 Adenosyl cobyrinate a,c diamide + [Oxidized NADPH---hemoprotein reductase] (R12184, EC 2.5.1.17). Catalysed by cob(I)alamin adenosyltransferase: K32_39420; cob(I)alamin adenosyltransferase: cobO (K32_20520).
(2) Adenosyl cobyrinate a,c diamide => Adenosyl cobyrinate hexaamide. Adenosyl cobyrinate a,c diamide + 4 L-Glutamine + 4 ATP + 4 H2O <=> Adenosyl cobyrinate hexaamide + 4 L-Glutamate + 4 Orthophosphate + 4 ADP (R05225, EC 6.3.5.10). Catalysed by adenosylcobyric acid synthase: cobQ (K32_20530).
(3) Adenosyl cobyrinate hexaamide => Adenosyl cobinamide. ATP + Adenosyl cobyrinate hexaamide + (R)-1-Aminopropan-2-ol <=> ADP + Orthophosphate + Adenosyl cobinamide (R07302, EC 6.3.1.10). Catalysed by cobalamin biosynthesis protein CobC: cobC (K32_20590); adenosylcobinamide-phosphate synthase: cobD (K32_20540).
(4) Adenosyl cobinamide => Adenosyl cobinamide phosphate. Adenosyl cobinamide + ATP <=> Adenosyl cobinamide phosphate + ADP (R05221, EC 2.7.1.156). Catalysed by adenosylcobinamide kinase / adenosylcobinamide-phosphate guanylyltransferase: K32_20490. Alternatively: Adenosyl cobinamide + GTP <=> Adenosyl cobinamide phosphate + GDP (R06558, EC 2.7.1.156). Catalysed by adenosylcobinamide kinase / adenosylcobinamide-phosphate guanylyltransferase: K32_20490.
* Alternative to steps 3-4: Adenosyl cobyrinate hexaamide => Adenosyl cobinamide phosphate. Adenosyl cobyrinate hexaamide + D-1-Aminopropan-2-ol O-phosphate + ATP <=> Adenosyl cobinamide phosphate + ADP + Orthophosphate (R06529, EC 6.3.1.10). Catalysed by cobalamin biosynthesis protein CobC: cobC; adenosylcobinamide-phosphate synthase: cobD.
(5) Adenosyl cobinamide phosphate => Adenosine-GDP-cobinamide. Adenosyl cobinamide phosphate + GTP <=> Adenosine-GDP-cobinamide + Diphosphate (R05222, EC 2.7.7.62). Catalysed by adenosylcobinamide kinase / adenosylcobinamide-phosphate guanylyltransferase: K32_20490.
(6) New starting compound: Dimethylbenzimidazole => N1-(5-Phospho-alpha-D-ribosyl)-5,6-dimethylbenzimidazole. Nicotinate D-ribonucleotide + Dimethylbenzimidazole <=> Nicotinate + N1-(5-Phospho-alpha-D-ribosyl)-5,6-dimethylbenzimidazole + H+ (R04148, EC 2.4.2.21). Catalysed by nicotinate-nucleotide--dimethylbenzimidazole phosphoribosyltransferase: cobT (K32_19060).
(7) N1-(5-Phospho-alpha-D-ribosyl)-5,6-dimethylbenzimidazole => alpha-Ribazole. Reaction R04594. No gene is listed for this step.
(8) Adenosine-GDP-cobinamide + alpha-Ribazole => Cobamide coenzyme. Cobamide coenzyme + GMP <=> Adenosine-GDP-cobinamide + alpha-Ribazole (R05223, EC 2.7.8.26). Catalysed by adenosylcobinamide-GDP ribazoletransferase: cobS (K32_19050).

Siroheme biosynthesis, glutamyl-tRNA => siroheme (module M00846, partly present)
(1) L-Glutamyl-tRNA(Glu) => (S)-4-Amino-5-oxopentanoate. Reaction R04109. No gene is listed for this step.
(2) (S)-4-Amino-5-oxopentanoate => 5-Aminolevulinate. Reaction R02272 (hemL, K32_01920), as in step 3 of module M00121.
(3) 5-Aminolevulinate => Porphobilinogen. Reaction R00036 (hemB), as in step 4 of module M00121.
(4) Porphobilinogen => Hydroxymethylbilane. Reaction R00084 (hemC), as in step 5 of module M00121.
(5) Hydroxymethylbilane => Uroporphyrinogen III. Reaction R03165 (K32_43130), as in step 6 of module M00121.
(6) Uroporphyrinogen III => Precorrin 2. 2 S-Adenosyl-L-methionine + Uroporphyrinogen III <=> 2 S-Adenosyl-L-homocysteine + Precorrin 2 (R03194, EC 2.1.1.107). Catalysed by uroporphyrin-III C-methyltransferase / precorrin-2 dehydrogenase / sirohydrochlorin ferrochelatase: K32_04330, cysG (K32_10080).
(7) Precorrin 2 => Sirohydrochlorin. Precorrin 2 + NAD+ <=> Sirohydrochlorin + NADH + H+ (R03947, EC 1.3.1.76). Catalysed by uroporphyrin-III C-methyltransferase / precorrin-2 dehydrogenase / sirohydrochlorin ferrochelatase: K32_04330, cysG.
(8) Sirohydrochlorin => Siroheme. Siroheme + 2 H+ <=> Fe2+ + Sirohydrochlorin (R02864, EC 4.99.1.4). Catalysed by uroporphyrin-III C-methyltransferase / precorrin-2 dehydrogenase / sirohydrochlorin ferrochelatase: K32_04330, cysG.

Further reactions
* Hydrogenobyrinate a,c diamide => Cob(II)yrinate a,c diamide. Hydrogenobyrinate a,c diamide + Cobalt ion + ATP + H2O <=> Cob(II)yrinate a,c diamide + Orthophosphate + ADP + H+ (R05227, EC 6.6.1.2). Catalysed by cobaltochelatase CobN: cobN (K32_20510); cobaltochelatase CobS: K32_37460; cobaltochelatase CobT: K32_37470.
* Coproporphyrin III => Fe-coproporphyrin III. Fe-coproporphyrin III + 2 H+ <=> Coproporphyrin III + Fe2+ (R11329, EC 4.99.1.9). Catalysed by protoporphyrin/coproporphyrin ferrochelatase: hemH.
* Glycine => 5-Aminolevulinate. Succinyl-CoA + Glycine <=> 5-Aminolevulinate + CoA + CO2 (R00830, EC 2.3.1.37). Catalysed by 5-aminolevulinate synthase: K32_02660.
* Cob(I)yrinate a,c diamide => Adenosyl cobyrinate a,c diamide. Cob(I)yrinate a,c diamide + ATP <=> Adenosyl cobyrinate a,c diamide + Triphosphate (R05220, EC 2.5.1.17). Catalysed by cob(I)alamin adenosyltransferase: K32_39420; cob(I)alamin adenosyltransferase: cobO.
* Uroporphyrinogen I => Coproporphyrinogen I. Uroporphyrinogen I <=> Coproporphyrinogen I + 4 CO2 (R04972, EC 4.1.1.37). Catalysed by uroporphyrinogen decarboxylase: hemE.
* Fe2+ => Fe3+. Oxygen + 4 Fe2+ + 4 H+ <=> 4 Fe3+ + 2 H2O (R00078, EC 1.16.3.1). Catalysed by bacterioferritin: bfr (K32_47720).
* Heme => Heme O. Heme + H2O + trans,trans-Farnesyl diphosphate <=> Heme O + Diphosphate (R07411, EC 2.5.1.141). Catalysed by heme o synthase: ctaB (K32_11870).
* Heme O => Heme A. Heme O + H2O + 2 Acceptor <=> Heme A + 2 Reduced acceptor (R07412, EC 1.17.99.9). Catalysed by heme a synthase: ctaA (K32_20040).
* Heme => Biliverdin-IX-delta + Fe2+. Heme + 3 Reduced acceptor + 3 Oxygen <=> Biliverdin-IX-delta + CO + Fe2+ + 3 Acceptor + 3 H2O (R11816, EC 1.14.99.58). Catalysed by heme oxygenase (biliverdin-IX-beta and delta-forming): hemO (K32_07540); heme oxygenase (biliverdin-IX-beta and delta-forming): K32_45040.
* Heme => Biliverdin-IX-beta + Fe2+. Heme + 3 Reduced acceptor + 3 Oxygen <=> Biliverdin-IX-beta + CO + Fe2+ + 3 Acceptor + 3 H2O (R11817, EC 1.14.99.58). Catalysed by heme oxygenase (biliverdin-IX-beta and delta-forming): hemO; heme oxygenase (biliverdin-IX-beta and delta-forming): K32_45040.
* Cob(I)alamin => Cobamide coenzyme. ATP + Cob(I)alamin <=> Triphosphate + Cobamide coenzyme (R01492, EC 2.5.1.17). Catalysed by cob(I)alamin adenosyltransferase: K32_39420; cob(I)alamin adenosyltransferase: cobO.
* Cobinamide => Adenosyl cobinamide. ATP + Cobinamide <=> Triphosphate + Adenosyl cobinamide (R07268, EC 2.5.1.17). Catalysed by cob(I)alamin adenosyltransferase: K32_39420; cob(I)alamin adenosyltransferase: cobO.
